# il22
Organism: Xenopus tropicalis

Receptors in cell-cell communication lists:
il10ra: listed by ConnectomeDB2025; inferred from the human pair; PMID 11481447
il10rb: listed by ConnectomeDB2025; inferred from the human pair; PMID 10875937
il22ra1: listed by ConnectomeDB2025; inferred from the human pair; PMID 11035029